Heme O biosynthesis in Micromonospora arborensis

Class: Porphyrin-containing compound metabolism. Proteins placed by automatic annotation (unreviewed entries).

Sub-pathway: heme O from protoheme
Step 1 of 1: heme o synthase (EC 2.5.1.141). Genes: ctaB (C7C45_13160, A0A318NJ45)
  heme b + (2E,6E)-farnesyl diphosphate + H2O = Fe(II)-heme o + diphosphate [RHEA:28070]
